Protein export - Limosilactobacillus pontis
KEGG pathway lpon03060
Organism: Limosilactobacillus pontis (Prokaryotes > Bacteria > Bacilli > Limosilactobacillus)
Projected from a reference pathway through KEGG orthologs, so not all of it need apply to this organism.
Class: Genetic Information Processing > Folding, sorting and degradation

The protein export is the active transport of proteins from the cytoplasm to the exterior of the cell, or to the periplasmic compartment in Gram-negative bacteria. The sec dependent pathway is the general protein export system that transports newly synthesized proteins into or across the cell membrane. The translocation channel is formed from a conserved trimeric membrane protein complex, called the Sec61/SecY complex. The twin-arginine translocation (Tat) pathway is another protein transport system that transports folded proteins in bacteria, archaea, and chloroplasts. Many Tat systems comprise three functionally different membrane proteins, TatA, TatB, and TatC, but TatA and TatE seem to have overlapping functions, with TatA having by far the more important role.

Genes:
secY (LP475_06625): preprotein translocase subunit SecY [K03076]
secE (LP475_01705): preprotein translocase subunit SecE [K03073]
secG (LP475_02165): preprotein translocase subunit SecG [K03075]
yajC (LP475_02740): preprotein translocase subunit YajC [K03210]
yidC (LP475_05715): membrane protein insertase YidC [K03217]
yidC (LP475_08585): membrane protein insertase YidC [K03217]
secA (LP475_02015): preprotein translocase subunit SecA [K03070; EC 7.4.2.8]
LP475_05375: signal recognition particle protein [K03106; EC 3.6.5.4]
ffs (LP475_01810): signal recognition particle sRNA small type [K01983]
ftsY (LP475_05385): signal recognition particle-docking protein FtsY [K03110]
lepB (LP475_08550): signal peptidase I [K03100; EC 3.4.21.89]
LP475_04785: signal peptidase II [K03101; EC 3.4.23.36]
